A KEGG organism pathway
Organism: Seohaeicola sp. tig00000074 (Prokaryotes > Bacteria > Alphaproteobacteria > Seohaeicola)
Projected from a reference pathway through KEGG orthologs, so not all of it need apply to this organism.
Only part of this genome's gene assignments is listed here.

## Genes
* mraY (ACMUJL_18635): phospho-N-acetylmuramoyl-pentapeptide-transferase [K01000; EC 2.7.8.13]
* alr (ACMUJL_19265): alanine racemase [K01775; EC 5.1.1.1]

Name of this pathway: Vancomycin resistance - Seohaeicola sp. tig00000074
KEGG pathway seoh01502
Class: Human Diseases > Drug resistance: antimicrobial
